Linoleic acid metabolism in Nectria haematococca (strain 77-13-4 / ATCC MYA-4622 / FGSC 9596 / MPVI)
Subsystem of Path2Models BMID000000141329, a genome-scale metabolic model of Nectria haematococca (strain 77-13-4 / ATCC MYA-4622 / FGSC 9596 / MPVI). It holds 1 reaction and 3 genes.
The model assigns no subsystems; reactions are grouped by the KEGG pathway of their KEGG reaction, so a group may be only a fragment of its pathway. Arrows are two-way because the pipeline did not curate directions.

reaction | equation | compartment | EC | gene rule | PMID
Phosphatidylcholine 2-acylhydrolase | linoleate + 1-acylglycerophosphocholine ⇌ a 1,2-diacyl-sn-glycero-3-phosphocholine + H2O | intracellular | 3.1.1.4 | NECHADRAFT_48024 or NECHADRAFT_53807 or NECHADRAFT_72303 | -

Genes: NECHADRAFT_48024, NECHADRAFT_53807, NECHADRAFT_72303